Organism: Cucumis sativus
Source: MapMan bin assignment (MapMan store resource 536)

Genes assigned to this bin (1):
- csav3_5g010080

MapMan bin: Protein translocation > nucleus > nuclear pore complex (NPC) > linker subcomplex > scaffold nucleoporin (NUP88)
Identifier: 23.5.1.3.2
Parent bin: Protein translocation > nucleus > nuclear pore complex (NPC) > linker subcomplex
